1-deoxy-D-xylulose 5-phosphate biosynthesis in Tomitella fengzijianii

Class: Metabolic intermediate biosynthesis. Proteins placed by automatic annotation (unreviewed entries).

Sub-pathway: 1-deoxy-D-xylulose 5-phosphate from D-glyceraldehyde 3-phosphate and pyruvate
Step 1 of 1: 1-deoxy-D-xylulose-5-phosphate synthase (EC 2.2.1.7). Genes: dxs (FO059_09980, A0A516X3G5)
  D-glyceraldehyde 3-phosphate + pyruvate + H(+) = 1-deoxy-D-xylulose 5-phosphate + CO2 [RHEA:12605]
